ERBB3
Organism: Pan troglodytes

Ligands in cell-cell communication lists:
1. BTC: listed by ConnectomeDB2025; inferred from the human pair; PMID 9312020
2. EGF: listed by ConnectomeDB2025; inferred from the human pair; PMID 12093292
3. HBEGF: listed by ConnectomeDB2025; inferred from the human pair; PMID 8626392
4. L1CAM: listed by ConnectomeDB2025; inferred from the human pair; PMID 22815787
5. NRG1: listed by ConnectomeDB2025; inferred from the human pair; PMID 10214951, 10348342, 10995872, 11555649, 22891299, 24036211, 7514177, 7592681, 8702572, 9565587
6. NRG2: listed by ConnectomeDB2025; inferred from the human pair; PMID 9168114, 9168115
7. NRG3: listed by ConnectomeDB2025; inferred from the human pair; PMID 9772300
8. PLA2G2A: listed by ConnectomeDB2025; inferred from the human pair; PMID 28440478
9. S100A4: listed by ConnectomeDB2025; inferred from the human pair; PMID 30083275